CDP-diacylglycerol biosynthesis in Buphagus erythrorhynchus

Class: Phospholipid metabolism. Proteins placed by automatic annotation (unreviewed entries).

Sub-pathway: CDP-diacylglycerol from sn-glycerol 3-phosphate
Step 3 of 3: phosphatidate cytidylyltransferase (EC 2.7.7.41). Genes: Cds1 (BUPERY_R09474, A0A7L3H6P7)
  a 1,2-diacyl-sn-glycero-3-phosphate + CTP + H(+) = a CDP-1,2-diacyl-sn-glycerol + diphosphate [RHEA:16229]
  1-hexadecanoyl-2-(5Z,8Z,11Z,14Z-eicosatetraenoyl)-sn-glycero-3-phosphate + CTP + H(+) = 1-hexadecanoyl-2-(5Z,8Z,11Z,14Z-eicosatetraenoyl)-sn-glycero-3-cytidine-5'-diphosphate + diphosphate [RHEA:45652]
  1-octadecanoyl-2-(4Z,7Z,10Z,13Z,16Z,19Z-docosahexaenoyl)-sn-glycero-3-phosphate + CTP + H(+) = 1-octadecanoyl-2-(4Z,7Z,10Z,13Z,16Z,19Z-docosahexaenoyl)-sn-glycero-3-cytidine-5'-diphosphate + diphosphate [RHEA:45668]
  1,2-di-(9Z,12Z-octadecadienoyl)-sn-glycero-3-phosphate + CTP + H(+) = 1,2-di-(9Z,12Z-octadecadienoyl)-sn-glycero-3-cytidine-5'-diphosphate + diphosphate [RHEA:45672]
  1-octadecanoyl-2-(5Z,8Z,11Z,14Z-eicosatetraenoyl)-sn-glycero-3-phosphate + CTP + H(+) = 1-octadecanoyl-2-(5Z,8Z,11Z,14Z-eicosatetraenoyl)-sn-glycero-3-cytidine-5'-diphosphate + diphosphate [RHEA:45648]
  1-octadecanoyl-2-(9Z-octadecenoyl)-sn-glycero-3-phosphate + CTP + H(+) = 1-octadecanoyl-2-(9Z-octadecenoyl)-sn-glycero-3-cytidine-5'-diphosphate + diphosphate [RHEA:45664]
  1-octadecanoyl-2-(9Z,12Z-octadecadienoyl)-sn-glycero-3-phosphate + CTP + H(+) = 1-octadecanoyl-2-(9Z,12Z-octadecadienoyl)-sn-glycero-3-cytidine-5'-diphosphate + diphosphate [RHEA:45660]
  1,2-di-(9Z-octadecenoyl)-sn-glycero-3-phosphate + CTP + H(+) = 1,2-di-(9Z-octadecenoyl)-sn-glycero-3-cytidine-5'-diphosphate + diphosphate [RHEA:45676]
  1,2-di-(5Z,8Z,11Z,14Z)-eicosatetraenoyl-sn-glycero-3-phosphate + CTP + H(+) = 1,2-di-(5Z,8Z,11Z,14Z-eicosatetraenoyl)-sn-glycero-3-cytidine-5'-diphosphate + diphosphate [RHEA:45656]

Not placed at a step:
Other members. Genes: Tamm41 (BUPERY_R07539, A0A7L3H334)
